Gut microbiome atlas model msp_1000: Lipopolysaccharide biosynthesis
Organism: unclassified Barnesiellaceae (metagenomic species pangenome msp_1000)
8 reactions.
The model file names no subsystems; reactions are grouped by the subsystem or pathway that their identifiers have in BiGG, VMH, KEGG or MetaCyc, so a group may be only a fragment of its pathway.

- H2O + Phosphoenolpyruvate + D-Arabinose5-phosphate => Phosphate + H+ + 3-Deoxy-D-manno-octulosonate8-phosphate in the cytosol. 2-Dehydro-3-deoxy-D-octonate-8-phosphate (EC 2.5.1.55, 4.1.2.16), no gene assigned.
- H2O + UDP-2,3-bis(3-hydroxytetradecanoyl)glucosamine => UMP + Lipid X in the cytosol. UDP-2,3-bis(3-hydroxytetradecanoyl)glucosamine diphosphatase (EC 3.6.1.-), no gene assigned.
- UDP-2,3-bis(3-hydroxytetradecanoyl)glucosamine + Lipid X <=> UDP + Lipid A disaccharide in the cytosol. UDP-2,3-bis(3-hydroxytetradecanoyl)-beta-D-glucosamine:2,3-bis-(3- (EC 2.4.1.182), no gene assigned.
- ATP + Lipid A disaccharide => ADP + Lipid IV(A) in the cytosol. ATP:2,3,2',3'-tetrakis(3-hydroxytetradecanoyl)-D-glucosaminyl-beta- (EC 2.7.1.130), no gene assigned.
- CMP-KDO + Lipid IV(A) <=> CMP + KDO-lipid IV(A) in the cytosol. 3-deoxy-D-manno-octulosonic acid transferase (EC 2.-.-.-), no gene assigned.
- CMP-KDO + KDO-lipid IV(A) <=> CMP + kdo2-lipid iva in the cytosol. 3-deoxy-D-manno-octulosonic acid transferase (EC 2.-.-.-), no gene assigned.
- UDP-N-acetylglucosamine + HMA => UDP-3-O-(beta-hydroxymyristoyl)-N-acetylglucosamine + ACP in the cytosol. (R)-3-Hydroxytetradecanoly-[acyl-carrier-protein]:UDP-N-acetyl- (EC 2.3.1.129), no gene assigned.
- H2O + UDP-3-O-(beta-hydroxymyristoyl)-N-acetylglucosamine => Acetate + UDP-3-O-(beta-hydroxymyristoyl)-D-glucosamine in the cytosol. UDP-3-O-acetylglucosamine deacetylase (EC 3.5.1.-), no gene assigned.